L-proline biosynthesis in Methylophilales bacterium HTCC2181

Class: Amino-acid biosynthesis. Proteins placed by automatic annotation (unreviewed entries).

Sub-pathway: L-glutamate 5-semialdehyde from L-glutamate
Step 1 of 2: glutamate 5-kinase (EC 2.7.2.11). Genes: proB (MB2181_06125, A0P7X2)
  L-glutamate + ATP = L-glutamyl 5-phosphate + ADP [RHEA:14877]
Step 2 of 2: glutamate-5-semialdehyde dehydrogenase (EC 1.2.1.41). Genes: proA (MB2181_06000, A0P7U7)
  L-glutamate 5-semialdehyde + phosphate + NADP(+) = L-glutamyl 5-phosphate + NADPH + H(+) [RHEA:19541]

Sub-pathway: L-proline from L-glutamate 5-semialdehyde
Step 1 of 1: pyrroline-5-carboxylate reductase (EC 1.5.1.2). Genes: proC (MB2181_05825, A0P7R2)
  L-proline + NADP(+) = (S)-1-pyrroline-5-carboxylate + NADPH + 2 H(+) [RHEA:14109]
  L-proline + NAD(+) = (S)-1-pyrroline-5-carboxylate + NADH + 2 H(+) [RHEA:14105]
